Clusters of the STRING functional association network
Organism: Aeropyrum pernix K1
Each line gives the genes, then the name.

APE_RS05705, APE_RS05710, APE_RS05715, sufC, sufB, sufD, APE_RS06625, APE_RS06630, APE_RS06635, APE_RS06640, APE_RS06645, APE_RS06650, csd, APE_RS07510, APE_RS07515, APE_RS08265, APE_RS08280 -> Mixed, incl. MIP18 family-like, and SUF system FeS cluster assembly, SufBD
APE_RS05705, APE_RS05710, APE_RS05715, sufC, sufB, sufD, csd -> Mixed, incl. SUF system FeS cluster assembly, SufBD, and DegT/DnrJ/EryC1/StrS aminotransferase family
APE_RS06625, APE_RS06630, APE_RS06635, APE_RS06640, APE_RS06645, APE_RS06650 -> Mixed, incl. MIP18 family-like, and Acetyltransferase (GNAT) domain
APE_RS06755, APE_RS06760, APE_RS06770, APE_RS06780, APE_RS06775 -> Mixed, incl. PAC2 family, and PUA domain superfamily
APE_RS00225, APE_RS00695, APE_RS00700, APE_RS01040, BAA79228.2, APE_RS01050, APE_RS01055, APE_RS01065, APE_RS01060, APE_RS01070, BAA79233.2, APE_RS01395, APE_RS01400, cas4, APE_RS01415, APE_RS01425, APE_RS01430, APE_RS01435, APE_RS01520, APE_RS01525, APE_RS01530, APE_RS02745, APE_RS02750, APE_0885b, mngB, mpgs, BAA79874.2, APE_RS03235, cas6, cas8a2, APE_RS04240, cas3, cas5a, cas7a, APE_RS04260, APE_RS04265, cas2, cas1, cas4a, APE_RS04350, APE_RS04355 -> Mixed, incl. Response to virus, and Glycosyl compound metabolic process
APE_RS00345, rpl15p, APE_RS01945, APE_RS01960, APE_RS01965, rps8e, map, APE_RS04870, rpl7ae, flpA, APE_RS07390, APE_RS08825 -> Mixed, incl. Preribosome, and 50S ribosome-binding GTPase
APE_RS00225, APE_RS00695, APE_RS00700, APE_RS01040, BAA79228.2, APE_RS01050, APE_RS01055, APE_RS01065, APE_RS01060, APE_RS01070, BAA79233.2, APE_RS01520, APE_RS01525, APE_RS01530, APE_RS02745, APE_RS02750, APE_0885b, mngB, mpgs, BAA79874.2, APE_RS03235, APE_RS04350, APE_RS04355 -> Mixed, incl. Glycosyl compound metabolic process, and Protein of unknown function DUF3368
APE_RS00225, APE_RS00695, APE_RS00700, APE_RS01040, BAA79228.2, APE_RS01050, APE_RS01055, APE_RS01065, APE_RS01060, APE_RS01070, BAA79233.2, APE_RS01520, APE_RS01525, APE_RS01530, APE_RS02745, APE_RS02750, APE_RS04350, APE_RS04355 -> Mixed, incl. Higher Eukarytoes and Prokaryotes Nucleotide-binding domain, and Nucleotidyltransferase domain
APE_RS00225, APE_RS01520, APE_RS01525, APE_RS01530, APE_RS02745, APE_RS02750, APE_RS04350, APE_RS04355 -> Mixed, incl. Higher Eukarytoes and Prokaryotes Nucleotide-binding domain, and Nucleotidyltransferase domain
APE_RS01945, rps8e, APE_RS04870, rpl7ae, flpA, APE_RS07390 -> Mixed, incl. Box C/D RNP complex, and Ribosomal protein L7Ae, prokaryotes
APE_RS01050, APE_RS01055, APE_RS01065, APE_RS01060, APE_RS01070, BAA79233.2 -> PIN-like domain superfamily, and Uncharacterised protein family UPF0175
APE_0885b, mngB, mpgs, BAA79874.2, APE_RS03235 -> Glycoside metabolic process, and Protein of unknown function DUF3368
APE_RS01395, APE_RS01400, cas4, APE_RS01415, APE_RS01425, APE_RS01430, APE_RS01435, cas6, cas8a2, APE_RS04240, cas3, cas5a, cas7a, APE_RS04260, APE_RS04265, cas2, cas1, cas4a -> Mixed, incl. Response to virus, and Uncharacterised protein family CoxE-like
cas6, cas8a2, APE_RS04240, cas3, cas5a, cas7a, APE_RS04260, APE_RS04265, cas4, cas2, cas1, cas4a -> Response to virus, and DNA-binding
cas8a2, APE_RS04240, cas3, cas5a, cas7a -> Response to virus
APE_RS04265, cas4, cas2, cas1, cas4a -> Antiviral defense, and DNA-binding
APE_RS01395, APE_RS01400, cas4, APE_RS01415, APE_RS01425, APE_RS01430, APE_RS01435 -> Mixed, incl. CRISPR-associated protein Cas4, and Uncharacterised protein family CoxE-like
APE_RS02065, APE_RS02070, APE_RS05665, APE_RS05670, APE_RS05675, APE_RS05685, APE_RS07145, APE_RS07155, APE_RS07160, APE_RS08470, APE_RS08475, APE_RS08480, APE_RS08500, APE_RS08505 -> Mixed, incl. TRAP transporter solute receptor, TAXI family, and TRAP C4-dicarboxylate transport system permease DctM subunit
APE_RS07145, APE_RS07155, APE_RS07160, APE_RS08500, APE_RS08505 -> TRAP transporter solute receptor, TAXI family, and TRAP C4-dicarboxylate transport system permease DctM subunit
APE_RS02065, APE_RS02070, APE_RS05665, APE_RS05670, APE_RS05675, APE_RS05685 -> Mixed, incl. Metal ion transmembrane transporter activity, and MFS transporter superfamily
APE_RS06585, APE_RS06590, APE_RS06595, APE_RS06605, APE_RS06610, APE_RS06615 -> Mixed, incl. Vesicle membrane, and CobW/HypB/UreG, nucleotide-binding domain
APE_RS00845, APE_RS00850, APE_RS00855, APE_RS00865, APE_RS00860, APE_RS08860, APE_RS01830, APE_RS01850, APE_RS01855, APE_RS03245, APE_RS03250, APE_RS03260, bcp -> Mostly uncharacterized, incl. Copper resistance protein D, and Peroxiredoxin, AhpC-type
APE_RS01830, APE_RS01850, APE_RS01855, APE_RS03245, APE_RS03250, APE_RS03260, bcp -> Mixed, incl. Copper resistance protein D, and Peroxiredoxin, AhpC-type
APE_RS00845, APE_RS00850, APE_RS00855, APE_RS00865, APE_RS00860, APE_RS08860 -> Mixed, incl. Dimeric alpha-beta barrel, and Coiled coil
APE_RS03265, APE_RS03270, APE_RS03275, APE_RS08490, APE_RS08495 -> Mixed, incl. Flagellin/pilin, N-terminal, and aminoacyl-tRNA editing activity
APE_RS01920, APE_RS01925, nfi, APE_RS07535, APE_RS07545, APE_RS07695 -> Mixed, incl. Endodeoxyribonuclease activity, producing 5-phosphomonoesters, and DNA N-glycosylase activity
BAA79376.2, APE_RS01555, APE_RS01550, APE_RS01560, APE_RS01565 -> Mixed, incl. Diphthamide synthase, and Ribbon-helix-helix
APE_RS00875, APE_RS04380, APE_RS04385, APE_RS04395, APE_RS04400, APE_RS04405, APE_RS07765, APE_RS07770, APE_RS07780, APE_RS07775, APE_RS07795, APE_RS07800 -> Mostly uncharacterized, incl. HD/PDEase domain, and Thioredoxin domain
APE_RS07765, APE_RS07770, APE_RS07780, APE_RS07775, APE_RS07795, APE_RS07800 -> Folate biosynthesis, and Transmembrane
APE_RS04380, APE_RS04385, APE_RS04395, APE_RS04400, APE_RS04405 -> HD/PDEase domain, and Transmembrane
APE_RS08770, APE_RS02625, APE_RS02630, APE_RS02635, APE_RS02645, APE_RS02650, APE_RS02640 -> Mixed, incl. Hydrolase activity, acting on glycosyl bonds, and Transmembrane
APE_RS01785, APE_RS01790, APE_0471c, APE_RS01800, BAA79437.2, APE_0472c, APE_RS01795, APE_RS04170, BAA80196.2, APE_1209d, APE_RS04185, APE_RS04190, APE_RS08715, APE_RS08710, APE_RS08720, APE_RS08725, APE_RS08730, APE_RS08735, APE_RS08740, BAA81638.2 -> Mixed, incl. PIN domain, and AF2212-like
APE_RS04170, BAA80196.2, APE_1209d, APE_RS04185, APE_RS04190, APE_RS08715, APE_RS08710, APE_RS08720, APE_RS08725, APE_RS08730, APE_RS08735, APE_RS08740, BAA81638.2 -> Mixed, incl. AF2212-like domain superfamily, and PIN domain
APE_RS08715, APE_RS08710, APE_RS08720, APE_RS08725, APE_RS08730, APE_RS08735, APE_RS08740, BAA81638.2 -> AF2212-like domain superfamily, and PIN domain
APE_RS04170, BAA80196.2, APE_1209d, APE_RS04185, APE_RS04190 -> Mixed, incl. AF2212-like domain superfamily, and Extracellular region
APE_RS01785, APE_RS01790, APE_0471c, APE_RS01800, BAA79437.2, APE_RS01795 -> Mixed, incl. PIN domain, and Toxin-antitoxin system
BAA79796.2, APE_RS02960, APE_RS02965, APE_RS02970, APE_RS02975 -> Mixed, incl. Integrase, catalytic domain, and Winged helix DNA-binding domain superfamily
APE_0826a, APE_RS03000, APE_RS02995, APE_RS03005, APE_RS03010, APE_RS03015, APE_RS03020, APE_RS03025, APE_RS03030, APE_RS03040, APE_RS03035, APE_RS03045, APE_RS03050, APE_RS03055, APE_RS03065, APE_RS03060, APE_RS03070, APE_RS03075, APE_RS03080, APE_RS03085, APE_RS03090, APE_RS03095, APE_RS03100, APE_RS03105, APE_RS03110, APE_RS03115, APE_RS03120, APE_0867b, APE_RS03125 -> Mixed, incl. Transmembrane, and Twin-arginine translocation pathway, signal sequence
APE_0826a, APE_RS03000, APE_RS02995, APE_RS03005, APE_RS03010, APE_RS03015, APE_RS03020, APE_RS03025, APE_RS03030, APE_RS03040, APE_RS03035, APE_RS03045, APE_RS03050, APE_RS03055, APE_RS03065, APE_RS03060, APE_RS03070, APE_RS03075, APE_RS03080, APE_RS03085 -> Mostly uncharacterized, incl. Six-hairpin glycosidase superfamily, and Twin-arginine translocation pathway, signal sequence
APE_RS03025, APE_RS03030, APE_RS03040, APE_RS03035, APE_RS03045, APE_RS03050, APE_RS03055, APE_RS03065, APE_RS03060, APE_RS03070, APE_RS03075, APE_RS03080, APE_RS03085 -> Mostly uncharacterized, incl. Six-hairpin glycosidase superfamily, and Twin-arginine translocation pathway, signal sequence
